Starch and sucrose metabolism - Streptomyces cinnabarinus
KEGG pathway scir00500
Organism: Streptomyces cinnabarinus (Prokaryotes > Bacteria > Actinomycetota > Streptomyces)
Genes are placed on KEGG's reference pathway by orthology. The organism may not use every step.
Class: Metabolism > Carbohydrate metabolism

Trehalose biosynthesis, D-glucose-1P => trehalose (module M00565, partly present):
1) D-Glucose 1-phosphate => ADP-glucose. ATP + D-Glucose 1-phosphate <=> Diphosphate + ADP-glucose (R00948, EC 2.7.7.27). Catalysed by glucose-1-phosphate adenylyltransferase: glgC (STRCI_007052).
2) ADP-glucose => Amylose. Reaction R02421. No gene is listed for this step.
3) Amylose <=> Starch (R02110, EC 2.4.1.18). Catalysed by 1,4-alpha-glucan branching enzyme: glgB (STRCI_000367), glgB (STRCI_005609).
4) Starch => Maltodextrin. Starch + n H2O <=> (n+1) Maltodextrin (R11261, EC 3.2.1.68). Catalysed by isoamylase: glgX (STRCI_000361), glgX (STRCI_005620), glgX (STRCI_006325).
5) Maltodextrin <=> 1-alpha-D-[(1->4)-alpha-D-Glucosyl](n-1)-alpha-D-glucopyranoside (R01824, EC 5.4.99.15). Catalysed by (1->4)-alpha-D-glucan 1-alpha-D-glucosylmutase: treY (STRCI_006324).
6) 1-alpha-D-[(1->4)-alpha-D-Glucosyl](n-1)-alpha-D-glucopyranoside => alpha,alpha-Trehalose. 1-alpha-D-[(1->4)-alpha-D-Glucosyl](n-1)-alpha-D-glucopyranoside + H2O <=> alpha,alpha-Trehalose + Maltodextrin (R11256, EC 3.2.1.141). Catalysed by maltooligosyltrehalose trehalohydrolase: treZ (STRCI_006319).

Glycogen degradation, glycogen => glucose-6P (module M00855, partly present):
1) Starch => D-Glucose 1-phosphate. Starch + Orthophosphate <=> Amylose + D-Glucose 1-phosphate (R02111, EC 2.4.1.1). Catalysed by glycogen phosphorylase: glgP (STRCI_005614); 4-alpha-glucanotransferase: malQ (STRCI_002957).
2) D-Glucose 1-phosphate <=> D-Glucose 6-phosphate (R08639, EC 5.4.2.2). Catalysed by phosphoglucomutase: pgm (STRCI_007218).

Further reactions:
D-Glucose 1-phosphate => UDP-glucose. UTP + D-Glucose 1-phosphate <=> Diphosphate + UDP-glucose (R00289, EC 2.7.7.9). Catalysed by UTP--glucose-1-phosphate uridylyltransferase: galU (STRCI_003556).
D-Glucose => D-Glucose 6-phosphate. ATP + D-Glucose <=> ADP + D-Glucose 6-phosphate (R00299, EC 2.7.1.2). Catalysed by glucokinase: STRCI_000841, STRCI_002341, STRCI_003773, STRCI_006521.
alpha,alpha-Trehalose => D-Glucose. alpha,alpha-Trehalose + H2O <=> 2 D-Glucose (R00010, EC 3.2.1.28). Catalysed by alpha,alpha-trehalase: STRCI_005260.
D-Glucose 6-phosphate <=> D-Fructose 6-phosphate (R00771, EC 5.3.1.9). Catalysed by glucose-6-phosphate isomerase: pgi (STRCI_002101), pgi (STRCI_006741).
UDP-glucose + D-Glucose 6-phosphate => alpha,alpha'-Trehalose 6-phosphate. UDP-glucose + alpha-D-Glucose 6-phosphate <=> UDP + alpha,alpha'-Trehalose 6-phosphate (R02737, EC 2.4.1.15). Catalysed by trehalose 6-phosphate synthase: STRCI_003769.
alpha,alpha'-Trehalose 6-phosphate => alpha,alpha-Trehalose. alpha,alpha'-Trehalose 6-phosphate + H2O <=> alpha,alpha-Trehalose + Orthophosphate (R02778, EC 3.1.3.12). Catalysed by trehalose 6-phosphate phosphatase: otsB (STRCI_003770).
alpha,alpha-Trehalose => alpha,alpha'-Trehalose 6-phosphate. alpha,alpha-Trehalose + Protein N(pi)-phospho-L-histidine <=> alpha,alpha'-Trehalose 6-phosphate + Protein histidine (R02780, EC 2.7.1.201). Catalysed by sugar PTS system EIIA component: STRCI_001423.
D-Glucose 1-phosphate + ADP-glucose => alpha-Maltose 1-phosphate. ADP-glucose + D-Glucose 1-phosphate <=> ADP + alpha-Maltose 1-phosphate (R11530, EC 2.4.1.342). Catalysed by alpha-maltose-1-phosphate synthase: glgA (STRCI_007051).
alpha-Maltose 1-phosphate => Amylose. alpha-Maltose 1-phosphate + Amylose(n) <=> Orthophosphate + Amylose(n+2) (R09994, EC 2.4.99.16). Catalysed by starch synthase (maltosyl-transferring): STRCI_000364, STRCI_005612.
Cellulose => Cellobiose. Cellulose + H2O <=> Cellulose + Cellobiose (R02886, EC 3.2.1.91). Catalysed by cellulose 1,4-beta-cellobiosidase: STRCI_006665.
Cellobiose => D-Glucose. Cellobiose + H2O <=> 2 D-Glucose (R00306, EC 3.2.1.21). Catalysed by beta-glucosidase: STRCI_001228, STRCI_002638, STRCI_005711, STRCI_005882, STRCI_007834; beta-glucosidase: STRCI_000281, STRCI_002812, STRCI_003166, STRCI_007652.
6-Phospho-beta-D-glucosyl-(1,4)-D-glucose => D-Glucose 6-phosphate + D-Glucose. 6-Phospho-beta-D-glucosyl-(1,4)-D-glucose + H2O <=> D-Glucose + D-Glucose 6-phosphate (R00839, EC 3.2.1.86). Catalysed by 6-phospho-beta-glucosidase: STRCI_002970, STRCI_006769.
Cellulose => Cellodextrin. Cellulose + H2O <=> Cellulose + Cellodextrin (R11307, EC 3.2.1.4). Catalysed by endoglucanase: STRCI_001498, STRCI_003204, STRCI_005573, STRCI_007386, STRCI_008428, STRCI_005973.
Cellodextrin => Cellobiose + D-Glucose. Cellodextrin + (n-2) H2O <=> (n-2) D-Glucose + Cellobiose (R02887, EC 3.2.1.21). Catalysed by beta-glucosidase: STRCI_001228, STRCI_002638, STRCI_005711, STRCI_005882, STRCI_007834; beta-glucosidase: STRCI_000281, STRCI_002812, STRCI_003166, STRCI_007652.
Cellodextrin <=> Cellobiose (R11308, EC 3.2.1.4, 3.2.1.91). Catalysed by endoglucanase: STRCI_001498, STRCI_003204, STRCI_005573, STRCI_007386, STRCI_008428, STRCI_005973; cellulose 1,4-beta-cellobiosidase: STRCI_006665.
Starch <=> Dextrin + Maltose (R02112, EC 3.2.1.1). Catalysed by alpha-amylase: STRCI_002450, STRCI_002451; maltose alpha-D-glucosyltransferase / alpha-amylase: treS (STRCI_000365), treS (STRCI_005611).
Maltose => D-Glucose. Maltose + H2O <=> 2 D-Glucose (R00028, EC 3.2.1.20). Catalysed by alpha-glucosidase: STRCI_000205, STRCI_001427, STRCI_002096, STRCI_002452, STRCI_004296.
Maltose <=> alpha,alpha-Trehalose (R01557, EC 5.4.99.16). Catalysed by maltose alpha-D-glucosyltransferase / alpha-amylase: treS.
Maltose => Maltose 6'-phosphate. Protein N(pi)-phospho-L-histidine + Maltose <=> Protein histidine + Maltose 6'-phosphate (R04111, EC 2.7.1.208). Catalysed by sugar PTS system EIIA component: STRCI_001423.
Maltose => D-Glucose + Amylose. Amylose + n D-Glucose <=> n Maltose (R05196, EC 2.4.1.25). Catalysed by 4-alpha-glucanotransferase: malQ.
Maltose => alpha-Maltose 1-phosphate. ATP + Maltose <=> ADP + alpha-Maltose 1-phosphate (R09945, EC 2.7.1.175). Catalysed by maltokinase: STRCI_000366, STRCI_005610.
Maltodextrin => Maltose. Maltodextrin + H2O <=> Maltose (R11262, EC 3.2.1.1). Catalysed by alpha-amylase: STRCI_002450, STRCI_002451; maltose alpha-D-glucosyltransferase / alpha-amylase: treS.
Sucrose => D-Glucose + D-Fructose. Sucrose + H2O <=> D-Fructose + D-Glucose (R00801, EC 3.2.1.20, 3.2.1.26). Catalysed by alpha-glucosidase: STRCI_000205, STRCI_001427, STRCI_002096, STRCI_002452, STRCI_004296; beta-fructofuranosidase: STRCI_000328.
D-Fructose => D-Fructose 6-phosphate. ATP + D-Fructose <=> ADP + D-Fructose 6-phosphate (R00760, EC 2.7.1.4). Catalysed by fructokinase: STRCI_002116.
Sucrose => Sucrose 6-phosphate. Sucrose + Protein N(pi)-phospho-L-histidine <=> Sucrose 6-phosphate + Protein histidine (R00811, EC 2.7.1.211). Catalysed by sucrose PTS system EIIBCA or EIIBC component: STRCI_003760.
Sucrose 6-phosphate => D-Fructose + D-Glucose 6-phosphate. Sucrose 6-phosphate + H2O <=> D-Fructose + D-Glucose 6-phosphate (R03921, EC 3.2.1.26). Catalysed by beta-fructofuranosidase: STRCI_000328.
Levan => Levanbiose. Levan + H2O <=> Levan + Levanbiose (R10784, EC 3.2.1.64). Catalysed by levanbiose-producing levanase: STRCI_000324.
beta-D-Glucoside => D-Glucose. beta-D-Glucoside + H2O <=> D-Glucose + ROH (R03527, EC 3.2.1.21). Catalysed by beta-glucosidase: STRCI_001228, STRCI_002638, STRCI_005711, STRCI_005882, STRCI_007834; beta-glucosidase: STRCI_000281, STRCI_002812, STRCI_003166, STRCI_007652.
